Fatty acid beta-oxidation in Oryza nivara

Class: Lipid metabolism. Proteins placed by automatic annotation (unreviewed entries).

Member: enoyl-CoA hydratase (EC 4.2.1.17); 3-hydroxybutyryl-CoA epimerase (EC 5.1.2.3); Delta(3)-Delta(2)-enoyl-CoA isomerase (EC 5.3.3.8). Genes: ONIVA01G17190 (A0A0E0FLC6), ONIVA04G06130 (A0A0E0GZ51), ONIVA05G03590 (A0A0E0H9J5), ONIVA05G04200 (A0A0E0H9T3)
  a (3S)-3-hydroxyacyl-CoA = a (2E)-enoyl-CoA + H2O [RHEA:16105]
  a 4-saturated-(3S)-3-hydroxyacyl-CoA = a (3E)-enoyl-CoA + H2O [RHEA:20724]
  (3S)-3-hydroxybutanoyl-CoA = (3R)-3-hydroxybutanoyl-CoA [RHEA:21760]
  a (3E)-enoyl-CoA = a 4-saturated (2E)-enoyl-CoA [RHEA:45228]
  a (3Z)-enoyl-CoA = a 4-saturated (2E)-enoyl-CoA [RHEA:45900]
Other members. Genes: ONIVA01G48460 (A0A0E0FY73)
